N-acetylneuraminate degradation in Prevotella corporis

Class: Amino-sugar metabolism. Proteins placed by automatic annotation (unreviewed entries).

Sub-pathway: D-fructose 6-phosphate from N-acetylneuraminate
Step 5 of 5: glucosamine-6-phosphate deaminase (EC 3.5.99.6). Genes: nagB (HMPREF3226_00071, A0A133QQD4)
  alpha-D-glucosamine 6-phosphate + H2O = beta-D-fructose 6-phosphate + NH4(+) [RHEA:12172]
